Organism: Luteitalea pratensis DSM 100886, genome GCF_001618865.1 (Acidobacteriota); 11 of 14 orthologous groups of one pathway present.

- GlnS, Glutamyl-tRNA synthetase (COG0008; EC 6.1.1.17): LuPra_RS00245 (WP_110168902.1, 493 aa), LuPra_RS03530 (WP_110169476.1, 285 aa), LuPra_RS07090 (WP_110170102.1, 570 aa), LuPra_RS24430 (WP_110173179.1, 503 aa)
  tRNA(Glu) + L-glutamate + ATP = L-glutamyl-tRNA(Glu) + AMP + diphosphate
- HemA, Glutamyl-tRNA reductase (COG0373; EC 1.2.1.70): LuPra_RS29580 (WP_110174105.1, 439 aa)
  (S)-4-amino-5-oxopentanoate + tRNA(Glu) + NADP(+) = L-glutamyl-tRNA(Glu) + NADPH + H(+)
- HemL, Glutamate-1-semialdehyde aminotransferase (COG0001; EC 5.4.3.8): LuPra_RS29600 (WP_110174109.1, 437 aa)
  (S)-4-amino-5-oxopentanoate = 5-aminolevulinate
- HemB, Delta-aminolevulinic acid dehydratase (porphobilinogen synthase) (COG0113; EC 4.2.1.24): LuPra_RS29595 (WP_110174108.1, 323 aa)
  2 5-aminolevulinate = porphobilinogen + 2 H2O + H(+)
- HemC, Porphobilinogen deaminase (COG0181; EC 2.5.1.61): LuPra_RS29585 (WP_110174106.1, 325 aa)
  4 porphobilinogen + H2O = hydroxymethylbilane + 4 NH4(+)
- HemD, Uroporphyrinogen-III synthase (COG1587; EC 4.2.1.75): LuPra_RS29590 (WP_162472856.1, 510 aa)
  hydroxymethylbilane = uroporphyrinogen III + H2O
- HemE, Uroporphyrinogen-III decarboxylase (COG0407; EC 4.1.1.37): LuPra_RS19230 (WP_110172248.1, 343 aa)
  uroporphyrinogen III + 4 H(+) = coproporphyrinogen III + 4 CO2
- HemN, Coproporphyrinogen III oxidase, SAM-dependent (COG0635; EC 1.3.98.3): LuPra_RS09030 (WP_157898926.1, 504 aa), LuPra_RS22270 (WP_110172790.1, 388 aa)
  coproporphyrinogen III + 2 S-adenosyl-L-methionine = protoporphyrinogen IX + 2 5'-deoxyadenosine + 2 L-methionine + 2 CO2
- HemY, Protoporphyrinogen IX oxidase (COG1232; EC 1.3.3.4): LuPra_RS05125 (WP_110169755.1, 504 aa), LuPra_RS08165 (WP_157898886.1, 421 aa), LuPra_RS09040 (WP_110170439.1, 481 aa), LuPra_RS19235 (WP_110172249.1, 461 aa)
  protoporphyrinogen IX + 3 O2 = protoporphyrin IX + 3 H2O2
- HemH, Protoheme ferro-lyase (ferrochelatase) (COG0276; EC 4.99.1.1): LuPra_RS09035 (WP_110170438.1, 357 aa), LuPra_RS18395 (WP_110172098.1, 342 aa)
- CysG2, Siroheme synthase (precorrin-2 oxidase/ferrochelatase domain) (COG1648; EC 1.3.1.76): LuPra_RS10665 (WP_110170714.1, 236 aa)
  precorrin-2 + NAD(+) = sirohydrochlorin + NADH + 2 H(+)
Not found in this genome: HemF (COG0408), FldA (COG0716), HemJ (COG1981)

Pathway or system: Heme biosynthesis.
